Pyridoxal 5'-phosphate salvage in Flavobacterium lacus

Class: Cofactor metabolism. Proteins placed by automatic annotation (unreviewed entries).

Sub-pathway: pyridoxal 5'-phosphate from pyridoxine 5'-phosphate
Step 1 of 1: pyridoxal 5'-phosphate synthase (EC 1.4.3.5). Genes: pdxH (B0I10_104104, A0A328WX24)
  pyridoxine 5'-phosphate + O2 = pyridoxal 5'-phosphate + H2O2 [RHEA:15149]
  pyridoxamine 5'-phosphate + O2 + H2O = pyridoxal 5'-phosphate + H2O2 + NH4(+) [RHEA:15817]
